UDP-alpha-D-glucuronate biosynthesis in Brucella rhizosphaerae

Class: Nucleotide-sugar biosynthesis. Proteins placed by automatic annotation (unreviewed entries).

Sub-pathway: UDP-alpha-D-glucuronate from UDP-alpha-D-glucose
Step 1 of 1: UDP-glucose 6-dehydrogenase (EC 1.1.1.22). Genes: CEV32_0964 (A0A256FDG6)
  UDP-alpha-D-glucose + 2 NAD(+) + H2O = UDP-alpha-D-glucuronate + 2 NADH + 3 H(+) [RHEA:23596]
